Organism: Avicennia marina
Source: MapMan bin assignment (PLAZA 5.0)

Genes assigned to this bin (3):
- MSTRG.5225
- MSTRG.16512
- MSTRG.18206

MapMan bin: Protein modification > phosphorylation > TKL protein kinase superfamily > protein kinase (RKF3)
Identifier: 18.4.1.23
Parent bin: Protein modification > phosphorylation > TKL protein kinase superfamily
